Phospholipid biosynthesis in Candidatus Neptunochlamydia REUL1

Genome GCF_963457595.1 (Chlamydiota); 4 of 8 orthologous groups present.

- PlsC, 1-acyl-sn-glycerol-3-phosphate acyltransferase (COG0204; EC 2.3.1.51): R2I63_RS06510 (WP_316355987.1, 215 aa)
- Cls, Phosphatidylserine/phosphatidylglycerophosphate/cardiolipin synthase (COG1502; EC 2.7.8.8): R2I63_RS02450 (WP_316358448.1, 253 aa)
- Psd, Phosphatidylserine decarboxylase (COG0688; EC 4.1.1.65): R2I63_RS04980 (WP_316359487.1, 302 aa)
- PgsA, Phosphatidylglycerophosphate synthase (COG0558; EC 2.7.8.5): R2I63_RS06370 (WP_316355929.1, 168 aa), R2I63_RS07230 (WP_316356251.1, 194 aa), R2I63_RS07845 (WP_316356476.1, 200 aa)
Not found in this genome: PlsB (COG2937), CdsA (COG0575), PgpA (COG1267), PgpB (COG0671)
